Organism: Panicum hallii
Source: MapMan bin assignment (PLAZA 5.0)

Acyl carrier protein (5):
Pahal.2G348300, Pahal.3G451000, Pahal.6G296300, Pahal.8G188100, Pahal.9G004600

Ketoacyl-ACP (ptKAS) activities (5):
Pahal.7G165300, Pahal.2G446600, Pahal.4G293400, Pahal.7G311500, Pahal.9G436300

Hydroxyacyl-ACP dehydratase (2):
Pahal.3G267300, Pahal.6G073100

Ketoacyl-ACP reductase (4):
Pahal.1G238500, Pahal.1G238700, Pahal.3G067100, Pahal.7G115600

Enoyl-ACP reductase (2):
Pahal.2G201100, Pahal.6G134700

Elongation of exogenous chains (1):
Pahal.9G012700

Termination of chains (5):
Pahal.1G082800, Pahal.4G094700, Pahal.2G102500, Pahal.2G323400, Pahal.4G330700

MapMan bin: Lipid metabolism > fatty acid biosynthesis > plastidial fatty acid synthase (ptFAS) system
Identifier: 5.1.4
Parent bin: Lipid metabolism > fatty acid biosynthesis
Child terms with annotated genes: Lipid metabolism > fatty acid biosynthesis > plastidial fatty acid synthase (ptFAS) system > acyl carrier protein (ptACP) (5); Lipid metabolism > fatty acid biosynthesis > plastidial fatty acid synthase (ptFAS) system > ketoacyl-ACP synthase (ptKAS) activities (5); Lipid metabolism > fatty acid biosynthesis > plastidial fatty acid synthase (ptFAS) system > hydroxyacyl-ACP dehydratase (ptHD) (2); Lipid metabolism > fatty acid biosynthesis > plastidial fatty acid synthase (ptFAS) system > ketoacyl-ACP reductase (KAR) (4); Lipid metabolism > fatty acid biosynthesis > plastidial fatty acid synthase (ptFAS) system > enoyl-ACP reductase (ER) (2); Lipid metabolism > fatty acid biosynthesis > plastidial fatty acid synthase (ptFAS) system > elongation of exogenous fatty acid chains (1); Lipid metabolism > fatty acid biosynthesis > plastidial fatty acid synthase (ptFAS) system > termination of fatty acid chains (5)
